Urea cycle in Natronolimnobius baerhuensis

Class: Nitrogen metabolism. Proteins placed by automatic annotation (unreviewed entries).

Sub-pathway: L-ornithine and urea from L-arginine
Step 1 of 1: arginase (EC 3.5.3.1). Genes: B2G88_07795 (A0A202E8L9)
  L-arginine + H2O = urea + L-ornithine [RHEA:20569]
